phaeogem Halopteris paniculata: molybdopterin biosynthesis
Organism: Halopteris paniculata
6 reactions and 14 genes.

1. GTP 8,9-lyase (cyclic pyranopterin monophosphate-forming)
   S-adenosyl-L-methionine + GTP + a reduced two electron carrier -> (8S)-3',8-cyclo-7,8-dihydroguanosine 5'-triphosphate + L-methionine + 5'-deoxyadenosine + an oxidized electron carrier + H+  (cytosol)
   Genes: (H_paniculata_contig242_6554_1) or (H_paniculata_contig1508_3014_1)

2. RXN-17809
   (8S)-3',8-cyclo-7,8-dihydroguanosine 5'-triphosphate -> cyclic pyranopterin phosphate + diphosphate  (cytosol)
   Genes: (H_paniculata_contig242_6554_1) or (H_paniculata_contig1508_3014_1)

3. MPT synthase
   cyclic pyranopterin phosphate + 2 a thiocarboxylated + H2O -> molybdopterin + 2 a small subunit of molybdopterin synthase + 4 H+  (cytosol)
   Genes: (H_paniculata_contig310_8384_1) or (H_paniculata_contig2949_8023_1)

4. ATP:molybdopterin-synthase adenylyltransferase
   a small subunit of molybdopterin synthase + ATP + H+ -> a carboxy-adenylated + diphosphate  (cytosol)
   Genes: (H_paniculata_contig2027_5242_1) or (H_paniculata_contig3252_8746_1)

5. Cnx5 (gene name)
   a carboxy-adenylated + a [molybdopterin synthase sulfurtransferase]-S-sulfanyl-L-cysteine + a reduced two electron carrier -> a thiocarboxylated + a [molybdopterin synthase sulfurtransferase]-L-cysteine + AMP + an oxidized electron carrier + H+  (cytosol)
   Genes: (H_paniculata_contig2027_5242_1) or (H_paniculata_contig3252_8746_1)

6. IscS
   L-cysteine + a [molybdopterin synthase sulfurtransferase]-L-cysteine -> L-alanine + a [molybdopterin synthase sulfurtransferase]-S-sulfanyl-L-cysteine  (cytosol)
   Genes: (H_paniculata_contig47400_11779_1) or (H_paniculata_contig21616_5704_1 and H_paniculata_contig33625_8999_1) or (H_paniculata_contig13155_1974_1) or (H_paniculata_contig7005_14957_1) or (H_paniculata_contig7005_14957_1 and H_paniculata_contig13155_1974_1) or (H_paniculata_contig21616_5704_1) or (H_paniculata_contig29973_8134_1) or (H_paniculata_contig5057_12322_1) or (H_paniculata_contig8111_16132_1)

Genes: H_paniculata_contig2027_5242_1, H_paniculata_contig3252_8746_1, H_paniculata_contig242_6554_1, H_paniculata_contig1508_3014_1, H_paniculata_contig47400_11779_1, H_paniculata_contig21616_5704_1, H_paniculata_contig33625_8999_1, H_paniculata_contig13155_1974_1, H_paniculata_contig7005_14957_1, H_paniculata_contig29973_8134_1, H_paniculata_contig5057_12322_1, H_paniculata_contig8111_16132_1, H_paniculata_contig310_8384_1, H_paniculata_contig2949_8023_1